EMBL GEMs Saccharopolyspora flava DSM 44771: Cysteine Metabolism
Organism: Saccharopolyspora flava DSM 44771
13 reactions and 18 genes.
The model file names no subsystems; reactions are grouped by the subsystem or pathway that their identifiers have in BiGG, VMH, KEGG or MetaCyc, so a group may be only a fragment of its pathway.

- Cys-Gly + H2O → L-Cysteine + Glycine in the cytosol. Alanyl aminopeptidase (cys-gly) (EC 3.4.13.18), encoded by WP_093413533.1 or WP_093416827.1 or WP_093421243.1.
- O-Acetyl-L-serine + Reduced thioredoxin + Thiosulfate ⇌ Acetate + L-Cysteine + H+ + Sulfite + Oxidized thioredoxin in the cytosol. Cysteine synthase  Thiosulfate (EC 2.5.1.47, 2.5.1.49, 4.2.99.8), encoded by WP_093416256.1.
- L-Cysteine + H2O → Hydrogen sulfide + Ammonium + Pyruvate in the cytosol. Cysteine Desulfhydrase (EC 4.4.1.8), encoded by WP_093415602.1 or WP_093421913.1.
- O-Acetyl-L-serine + Hydrogen sulfide → Acetate + L-Cysteine + H+ in the cytosol. Cysteine synthase (EC 2.5.1.65), encoded by WP_093414316.1 or WP_093414490.1 or WP_093414817.1 or WP_093416256.1 or WP_093423223.1.
- L-Cysteine → L-Alanine + Sulfur in the cytosol. Cysteine desulfurase, encoded by WP_093413533.1.
- O-Acetyl-L-serine + Hydrogen sulfide → Acetate + L-Cysteine in the cytosol. Cysteine synthase (EC 2.5.1.47, 2.5.1.65), encoded by WP_093416256.1.
- 5 H+ + 3 NADPH + Sulfite → 3 H2O + Hydrogen sulfide + 3 NADP+ in the cytosol. Sulfite reductase  NADPH2 (EC 1.8.1.2), no gene assigned.
- ATP + GTP + H2O + Sulfate → Adenosine 5'-phosphosulfate + GDP + Phosphate + Diphosphate in the cytosol. Sulfate adenyltransferase (EC 2.7.7.4), encoded by WP_093414198.1 or (WP_093417426.1 and WP_093417428.1).
- Adenosine 5'-phosphosulfate + ATP → ADP + H+ + 3'-Phosphoadenylyl sulfate in the cytosol. Adenylyl-sulfate kinase (EC 2.7.1.25), encoded by WP_093417794.1 or (WP_093417426.1 and WP_093417428.1).
- 3'-Phosphoadenylyl sulfate + Reduced thioredoxin → 2 H+ + Adenosine 3',5'-bisphosphate + Sulfite + Oxidized thioredoxin in the cytosol. Phosphoadenylyl-sulfate reductase (thioredoxin) (EC 1.8.4.8), encoded by WP_093418842.1 or WP_093421012.1.
- H2O + Adenosine 3',5'-bisphosphate → AMP + Phosphate in the cytosol. 3',5'-bisphosphate nucleotidase (EC 3.1.3.7), encoded by WP_093417800.1.
- 2 Reduced glutathione + S-Sulfo-L-cysteine → L-Cysteine + Oxidized glutathione + H+ + Sulfite in the cytosol. S-sulfo-L-cysteine sulfite lyase, no gene assigned.
- Acetyl-CoA + L-Serine ⇌ O-Acetyl-L-serine + CoA in the cytosol. Serine O-acetyltransferase (EC 2.3.1.30), encoded by WP_093417155.1.